Organism: Pseudomonas moorei. Proteins placed by automatic annotation (unreviewed entries).

Sub-pathway: 4-amino-4-deoxy-alpha-L-arabinose undecaprenyl phosphate from UDP-4-deoxy-4-formamido-beta-L-arabinose and undecaprenyl phosphate
Step 1 of 2: undecaprenyl-phosphate 4-deoxy-4-formamido-L-arabinose transferase (EC 2.4.2.53). Genes: arnC (SAMN04490195_2599, A0A1H1FAP0)
  UDP-4-deoxy-4-formamido-beta-L-arabinose + di-trans,octa-cis-undecaprenyl phosphate = 4-deoxy-4-formamido-alpha-L-arabinopyranosyl di-trans,octa-cis-undecaprenyl phosphate + UDP [RHEA:27722]
Step 2 of 2: 4-deoxy-4-formamido-L-arabinose-phosphoundecaprenol deformylase (EC 3.5.1.n3). Genes: arnD (SAMN04490195_2601, A0A1H1FA46)
  4-deoxy-4-formamido-alpha-L-arabinopyranosyl di-trans,octa-cis-undecaprenyl phosphate + H2O = 4-amino-4-deoxy-alpha-L-arabinopyranosyl di-trans,octa-cis-undecaprenyl phosphate + formate [RHEA:27734]

Pathway: 4-amino-4-deoxy-alpha-L-arabinose undecaprenyl phosphate biosynthesis (glycolipid biosynthesis) in Pseudomonas moorei.
